Organism: Apteryx owenii. Proteins placed by automatic annotation (unreviewed entries).

Other members. Genes: ENSAOWG00000000508.1 (A0A8B9NQ07), ENSAOWG00000010076.1 (A0A8B9Q3X7)

Pathway: malonyl-CoA biosynthesis (lipid metabolism) in Apteryx owenii.
